Organism: Ptilonorhynchus violaceus. Proteins placed by automatic annotation (unreviewed entries).

Sub-pathway: AMP from adenine
Step 1 of 1: adenine phosphoribosyltransferase (EC 2.4.2.7). Genes: Aprt (PTIVIO_R08323, A0A7K6C364)
  AMP + diphosphate = 5-phospho-alpha-D-ribose 1-diphosphate + adenine [RHEA:16609]

Sub-pathway: AMP from adenosine
Step 1 of 1: adenosine kinase (EC 2.7.1.20). Genes: Adk (PTIVIO_R00635, A0A7K6BJR3)
  adenosine + ATP = AMP + ADP + H(+) [RHEA:20824]

Pathway: AMP biosynthesis via salvage pathway (purine metabolism) in Ptilonorhynchus violaceus.
